MapMan bin: Cell cycle organisation > mitosis and meiosis > sister chromatid separation > spindle assembly checkpoint machinery > checkpoint protein (MAD2)
Species: Ananas comosus
Database: MapMan bin assignment (PLAZA 5.0)
Identifier: 13.3.4.5.4
Parent bin: Cell cycle organisation > mitosis and meiosis > sister chromatid separation > spindle assembly checkpoint machinery

Genes assigned to this bin (1):
- LOC109723206 (mitotic spindle checkpoint protein MAD2)
